A KEGG organism pathway
Organism: Proteus terrae subsp. cibarius (Prokaryotes > Bacteria > Enterobacteria > Proteus)
Projected from a reference pathway through KEGG orthologs, so not all of it need apply to this organism.

[Reaction sequence 1]
1) Acetyl-[acyl-carrier protein] + Malonyl-[acyl-carrier protein] => Acetoacetyl-[acp]. Acetyl-[acyl-carrier protein] + Malonyl-[acyl-carrier protein] <=> Acetoacetyl-[acp] + CO2 + Acyl-carrier protein (R04355, EC 2.3.1.179, 2.3.1.41). Catalysed by 3-oxoacyl-[acyl-carrier-protein] synthase I: fabB (F9282_12650); 3-oxoacyl-[acyl-carrier-protein] synthase II: fabF (F9282_07550).
2) Acetoacetyl-[acp] <=> (3R)-3-Hydroxybutanoyl-[acyl-carrier protein]. (3R)-3-Hydroxybutanoyl-[acyl-carrier protein] + NADP+ <=> Acetoacetyl-[acp] + NADPH + H+ (R04533, EC 1.1.1.100). Catalysed by 3-oxoacyl-[acyl-carrier protein] reductase: fabG (F9282_07540), fabG (F9282_00350).
3) (3R)-3-Hydroxybutanoyl-[acyl-carrier protein] <=> But-2-enoyl-[acyl-carrier protein]. (3R)-3-Hydroxybutanoyl-[acyl-carrier protein] <=> But-2-enoyl-[acyl-carrier protein] + H2O (R04428, EC 4.2.1.59). Catalysed by 3-hydroxyacyl-[acyl-carrier protein] dehydratase / trans-2-decenoyl-[acyl-carrier protein] isomerase: fabA (F9282_05970); 3-hydroxyacyl-[acyl-carrier-protein] dehydratase: fabZ (F9282_15255), fabZ (F9282_05340).
4) But-2-enoyl-[acyl-carrier protein] <=> Butyryl-[acp]. Butyryl-[acp] + NAD+ <=> But-2-enoyl-[acyl-carrier protein] + NADH + H+ (R04429, EC 1.3.1.9). Catalysed by enoyl-[acyl-carrier protein] reductase I: fabI (F9282_08635). Alternatively: Butyryl-[acp] + NADP+ <=> But-2-enoyl-[acyl-carrier protein] + NADPH + H+ (R04430, EC 1.3.1.10). Catalysed by enoyl-[acyl-carrier protein] reductase I: fabI.
5) Butyryl-[acp] + Malonyl-[acyl-carrier protein] => 3-Oxohexanoyl-[acp]. Butyryl-[acp] + Malonyl-[acyl-carrier protein] <=> 3-Oxohexanoyl-[acp] + CO2 + Acyl-carrier protein (R04952, EC 2.3.1.179, 2.3.1.41). Catalysed by 3-oxoacyl-[acyl-carrier-protein] synthase I: fabB; 3-oxoacyl-[acyl-carrier-protein] synthase II: fabF.
6) 3-Oxohexanoyl-[acp] <=> (3R)-3-Hydroxyhexanoyl-[acyl-carrier protein]. (3R)-3-Hydroxyhexanoyl-[acyl-carrier protein] + NADP+ <=> 3-Oxohexanoyl-[acp] + NADPH + H+ (R04953, EC 1.1.1.100). Catalysed by 3-oxoacyl-[acyl-carrier protein] reductase: fabG.
7) (3R)-3-Hydroxyhexanoyl-[acyl-carrier protein] <=> trans-Hex-2-enoyl-[acp]. (3R)-3-Hydroxyhexanoyl-[acyl-carrier protein] <=> trans-Hex-2-enoyl-[acp] + H2O (R04954, EC 4.2.1.59). Catalysed by 3-hydroxyacyl-[acyl-carrier protein] dehydratase / trans-2-decenoyl-[acyl-carrier protein] isomerase: fabA; 3-hydroxyacyl-[acyl-carrier-protein] dehydratase: fabZ.
8) trans-Hex-2-enoyl-[acp] <=> Hexanoyl-[acp]. Hexanoyl-[acp] + NAD+ <=> trans-Hex-2-enoyl-[acp] + NADH + H+ (R04955, EC 1.3.1.9). Catalysed by enoyl-[acyl-carrier protein] reductase I: fabI. Alternatively: Hexanoyl-[acp] + NADP+ <=> trans-Hex-2-enoyl-[acp] + NADPH + H+ (R04956, EC 1.3.1.10). Catalysed by enoyl-[acyl-carrier protein] reductase I: fabI.
9) Hexanoyl-[acp] + Malonyl-[acyl-carrier protein] => 3-Oxooctanoyl-[acp]. Hexanoyl-[acp] + Malonyl-[acyl-carrier protein] <=> 3-Oxooctanoyl-[acp] + CO2 + Acyl-carrier protein (R04957, EC 2.3.1.179, 2.3.1.41). Catalysed by 3-oxoacyl-[acyl-carrier-protein] synthase I: fabB; 3-oxoacyl-[acyl-carrier-protein] synthase II: fabF.
10) 3-Oxooctanoyl-[acp] <=> (3R)-3-Hydroxyoctanoyl-[acyl-carrier protein]. (3R)-3-Hydroxyoctanoyl-[acyl-carrier protein] + NADP+ <=> 3-Oxooctanoyl-[acp] + NADPH + H+ (R04536, EC 1.1.1.100). Catalysed by 3-oxoacyl-[acyl-carrier protein] reductase: fabG.
11) (3R)-3-Hydroxyoctanoyl-[acyl-carrier protein] <=> trans-Oct-2-enoyl-[acp]. (3R)-3-Hydroxyoctanoyl-[acyl-carrier protein] <=> trans-Oct-2-enoyl-[acp] + H2O (R04537, EC 4.2.1.59). Catalysed by 3-hydroxyacyl-[acyl-carrier protein] dehydratase / trans-2-decenoyl-[acyl-carrier protein] isomerase: fabA; 3-hydroxyacyl-[acyl-carrier-protein] dehydratase: fabZ.
12) trans-Oct-2-enoyl-[acp] <=> Octanoyl-[acp]. Octanoyl-[acp] + NAD+ <=> trans-Oct-2-enoyl-[acp] + NADH + H+ (R04958, EC 1.3.1.9). Catalysed by enoyl-[acyl-carrier protein] reductase I: fabI. Alternatively: Octanoyl-[acp] + NADP+ <=> trans-Oct-2-enoyl-[acp] + NADPH + H+ (R04959, EC 1.3.1.10). Catalysed by enoyl-[acyl-carrier protein] reductase I: fabI.
13) Octanoyl-[acp] + Malonyl-[acyl-carrier protein] => 3-Oxodecanoyl-[acp]. Octanoyl-[acp] + Malonyl-[acyl-carrier protein] <=> 3-Oxodecanoyl-[acp] + CO2 + Acyl-carrier protein (R04960, EC 2.3.1.179, 2.3.1.41). Catalysed by 3-oxoacyl-[acyl-carrier-protein] synthase I: fabB; 3-oxoacyl-[acyl-carrier-protein] synthase II: fabF.
14) 3-Oxodecanoyl-[acp] <=> (3R)-3-Hydroxydecanoyl-[acyl-carrier protein]. (3R)-3-Hydroxydecanoyl-[acyl-carrier protein] + NADP+ <=> 3-Oxodecanoyl-[acp] + NADPH (R04534, EC 1.1.1.100). Catalysed by 3-oxoacyl-[acyl-carrier protein] reductase: fabG.
15) (3R)-3-Hydroxydecanoyl-[acyl-carrier protein] <=> trans-Dec-2-enoyl-[acp]. (3R)-3-Hydroxydecanoyl-[acyl-carrier protein] <=> trans-Dec-2-enoyl-[acp] + H2O (R04535, EC 4.2.1.59). Catalysed by 3-hydroxyacyl-[acyl-carrier protein] dehydratase / trans-2-decenoyl-[acyl-carrier protein] isomerase: fabA; 3-hydroxyacyl-[acyl-carrier-protein] dehydratase: fabZ.
16) trans-Dec-2-enoyl-[acp] <=> Decanoyl-[acp]. Decanoyl-[acp] + NAD+ <=> trans-Dec-2-enoyl-[acp] + NADH + H+ (R04961, EC 1.3.1.9). Catalysed by enoyl-[acyl-carrier protein] reductase I: fabI. Alternatively: Decanoyl-[acp] + NADP+ <=> trans-Dec-2-enoyl-[acp] + NADPH + H+ (R04962, EC 1.3.1.10). Catalysed by enoyl-[acyl-carrier protein] reductase I: fabI.
17) Decanoyl-[acp] + Malonyl-[acyl-carrier protein] => 3-Oxododecanoyl-[acp]. Decanoyl-[acp] + Malonyl-[acyl-carrier protein] <=> 3-Oxododecanoyl-[acp] + CO2 + Acyl-carrier protein (R04963, EC 2.3.1.179, 2.3.1.41). Catalysed by 3-oxoacyl-[acyl-carrier-protein] synthase I: fabB; 3-oxoacyl-[acyl-carrier-protein] synthase II: fabF.
18) 3-Oxododecanoyl-[acp] <=> (3R)-3-Hydroxydodecanoyl-[acyl-carrier protein]. (3R)-3-Hydroxydodecanoyl-[acyl-carrier protein] + NADP+ <=> 3-Oxododecanoyl-[acp] + NADPH + H+ (R04964, EC 1.1.1.100). Catalysed by 3-oxoacyl-[acyl-carrier protein] reductase: fabG.
19) (3R)-3-Hydroxydodecanoyl-[acyl-carrier protein] <=> trans-Dodec-2-enoyl-[acp]. (3R)-3-Hydroxydodecanoyl-[acyl-carrier protein] <=> trans-Dodec-2-enoyl-[acp] + H2O (R04965, EC 4.2.1.59). Catalysed by 3-hydroxyacyl-[acyl-carrier protein] dehydratase / trans-2-decenoyl-[acyl-carrier protein] isomerase: fabA; 3-hydroxyacyl-[acyl-carrier-protein] dehydratase: fabZ.
20) trans-Dodec-2-enoyl-[acp] <=> Dodecanoyl-[acyl-carrier protein]. Dodecanoyl-[acyl-carrier protein] + NAD+ <=> trans-Dodec-2-enoyl-[acp] + NADH + H+ (R04724, EC 1.3.1.9). Catalysed by enoyl-[acyl-carrier protein] reductase I: fabI. Alternatively: Dodecanoyl-[acyl-carrier protein] + NADP+ <=> trans-Dodec-2-enoyl-[acp] + NADPH + H+ (R04725, EC 1.3.1.10). Catalysed by enoyl-[acyl-carrier protein] reductase I: fabI.
21) Dodecanoyl-[acyl-carrier protein] + Malonyl-[acyl-carrier protein] => 3-Oxotetradecanoyl-[acp]. Dodecanoyl-[acyl-carrier protein] + Malonyl-[acyl-carrier protein] <=> 3-Oxotetradecanoyl-[acp] + CO2 + Acyl-carrier protein (R04726, EC 2.3.1.179, 2.3.1.41). Catalysed by 3-oxoacyl-[acyl-carrier-protein] synthase I: fabB; 3-oxoacyl-[acyl-carrier-protein] synthase II: fabF.
22) 3-Oxotetradecanoyl-[acp] <=> (3R)-3-Hydroxytetradecanoyl-[acyl-carrier protein]. (3R)-3-Hydroxytetradecanoyl-[acyl-carrier protein] + NADP+ <=> 3-Oxotetradecanoyl-[acp] + NADPH + H+ (R04566, EC 1.1.1.100). Catalysed by 3-oxoacyl-[acyl-carrier protein] reductase: fabG.
23) (3R)-3-Hydroxytetradecanoyl-[acyl-carrier protein] <=> trans-Tetradec-2-enoyl-[acp]. (3R)-3-Hydroxytetradecanoyl-[acyl-carrier protein] <=> trans-Tetradec-2-enoyl-[acp] + H2O (R04568, EC 4.2.1.59). Catalysed by 3-hydroxyacyl-[acyl-carrier protein] dehydratase / trans-2-decenoyl-[acyl-carrier protein] isomerase: fabA; 3-hydroxyacyl-[acyl-carrier-protein] dehydratase: fabZ.
24) trans-Tetradec-2-enoyl-[acp] <=> Tetradecanoyl-[acp]. Tetradecanoyl-[acp] + NAD+ <=> trans-Tetradec-2-enoyl-[acp] + NADH + H+ (R04966, EC 1.3.1.9). Catalysed by enoyl-[acyl-carrier protein] reductase I: fabI. Alternatively: Tetradecanoyl-[acp] + NADP+ <=> trans-Tetradec-2-enoyl-[acp] + NADPH + H+ (R04967, EC 1.3.1.10). Catalysed by enoyl-[acyl-carrier protein] reductase I: fabI.
25) Tetradecanoyl-[acp] + Malonyl-[acyl-carrier protein] => 3-Oxohexadecanoyl-[acp]. Tetradecanoyl-[acp] + Malonyl-[acyl-carrier protein] <=> 3-Oxohexadecanoyl-[acp] + CO2 + Acyl-carrier protein (R04968, EC 2.3.1.179, 2.3.1.41). Catalysed by 3-oxoacyl-[acyl-carrier-protein] synthase I: fabB; 3-oxoacyl-[acyl-carrier-protein] synthase II: fabF.
26) 3-Oxohexadecanoyl-[acp] <=> (3R)-3-Hydroxypalmitoyl-[acyl-carrier protein]. (3R)-3-Hydroxypalmitoyl-[acyl-carrier protein] + NADP+ <=> 3-Oxohexadecanoyl-[acp] + NADPH + H+ (R04543, EC 1.1.1.100). Catalysed by 3-oxoacyl-[acyl-carrier protein] reductase: fabG.
27) (3R)-3-Hydroxypalmitoyl-[acyl-carrier protein] <=> trans-Hexadec-2-enoyl-[acp]. (3R)-3-Hydroxypalmitoyl-[acyl-carrier protein] <=> trans-Hexadec-2-enoyl-[acp] + H2O (R04544, EC 4.2.1.59). Catalysed by 3-hydroxyacyl-[acyl-carrier protein] dehydratase / trans-2-decenoyl-[acyl-carrier protein] isomerase: fabA; 3-hydroxyacyl-[acyl-carrier-protein] dehydratase: fabZ.
28) trans-Hexadec-2-enoyl-[acp] <=> Hexadecanoyl-[acp]. Hexadecanoyl-[acp] + NAD+ <=> trans-Hexadec-2-enoyl-[acp] + NADH + H+ (R04969, EC 1.3.1.9). Catalysed by enoyl-[acyl-carrier protein] reductase I: fabI. Alternatively: Hexadecanoyl-[acp] + NADP+ <=> trans-Hexadec-2-enoyl-[acp] + NADPH + H+ (R04970, EC 1.3.1.10). Catalysed by enoyl-[acyl-carrier protein] reductase I: fabI.

[Reaction sequence 2 (genes listed for only part of it)]
1) Acetyl-CoA <=> Malonyl-CoA. ATP + Acetyl-CoA + HCO3- <=> ADP + Orthophosphate + Malonyl-CoA (R00742, EC 6.4.1.2). Catalysed by acetyl-CoA carboxylase, biotin carboxylase subunit: accC (F9282_02380); acetyl-CoA carboxylase carboxyl transferase subunit alpha: accA (F9282_15230), accA (F9282_09370); acetyl-CoA carboxylase carboxyl transferase subunit beta: accD (F9282_12615); acetyl-CoA carboxylase biotin carboxyl carrier protein: accB (F9282_02385); acetyl-CoA/propionyl-CoA/long-chain acyl-CoA carboxylase, biotin carboxylase, biotin carboxyl carrier protein: F9282_01995.
2) Malonyl-CoA => Malonyl-[acyl-carrier protein]. Malonyl-CoA + Acyl-carrier protein <=> CoA + Malonyl-[acyl-carrier protein] (R01626, EC 2.3.1.39). Catalysed by [acyl-carrier-protein] S-malonyltransferase: fabD (F9282_07535).
3) From the substrate of step 1: Acetyl-CoA => Acetyl-[acyl-carrier protein]. Reaction R01624. No gene is listed for this step.
4) Acetyl-[acyl-carrier protein] + Malonyl-[acyl-carrier protein] => Acetoacetyl-[acp]. Reaction R04355 (fabB, fabF), as in step 1 of reaction sequence 1.
  Alternative to steps 3-4: Acetyl-CoA + Malonyl-[acyl-carrier protein] => Acetoacetyl-[acp]. Acetyl-CoA + Malonyl-[acyl-carrier protein] <=> Acetoacetyl-[acp] + CoA + CO2 (R10707, EC 2.3.1.180). Catalysed by 3-oxoacyl-[acyl-carrier-protein] synthase III: F9282_07530.

[Further reactions]
  Hexadecanoic acid => Palmitoyl-CoA. ATP + Hexadecanoic acid + CoA <=> AMP + Palmitoyl-CoA + Diphosphate (R01280, EC 6.2.1.3). Catalysed by long-chain-fatty-acid---CoA ligase: F9282_13900, fadD (F9282_09980).
  Acyl-[acyl-carrier protein] + Malonyl-[acyl-carrier protein] => 3-Oxoacyl-[acyl-carrier protein]. Acyl-[acyl-carrier protein] + Malonyl-[acyl-carrier protein] <=> 3-Oxoacyl-[acyl-carrier protein] + CO2 + Acyl-carrier protein (R02768, EC 2.3.1.179, 2.3.1.41). Catalysed by 3-oxoacyl-[acyl-carrier-protein] synthase I: fabB; 3-oxoacyl-[acyl-carrier-protein] synthase II: fabF.
  3-Oxoacyl-[acyl-carrier protein] <=> (3R)-3-Hydroxyacyl-[acyl-carrier protein]. (3R)-3-Hydroxyacyl-[acyl-carrier protein] + NADP+ <=> 3-Oxoacyl-[acyl-carrier protein] + NADPH + H+ (R02767, EC 1.1.1.100). Catalysed by 3-oxoacyl-[acyl-carrier protein] reductase: fabG.
  (3R)-3-Hydroxyacyl-[acyl-carrier protein] <=> trans-2,3-Dehydroacyl-[acyl-carrier protein]. (3R)-3-Hydroxyacyl-[acyl-carrier protein] <=> trans-2,3-Dehydroacyl-[acyl-carrier protein] + H2O (R10208, EC 4.2.1.59). Catalysed by 3-hydroxyacyl-[acyl-carrier protein] dehydratase / trans-2-decenoyl-[acyl-carrier protein] isomerase: fabA; 3-hydroxyacyl-[acyl-carrier-protein] dehydratase: fabZ.
  trans-2,3-Dehydroacyl-[acyl-carrier protein] <=> Acyl-[acyl-carrier protein]. Acyl-[acyl-carrier protein] + NAD+ <=> trans-2,3-Dehydroacyl-[acyl-carrier protein] + NADH + H+ (R01403, EC 1.3.1.9). Catalysed by enoyl-[acyl-carrier protein] reductase I: fabI.
  trans-2,3-Dehydroacyl-[acyl-carrier protein] <=> Acyl-[acyl-carrier protein]. Acyl-[acyl-carrier protein] + NADP+ <=> trans-2,3-Dehydroacyl-[acyl-carrier protein] + NADPH + H+ (R01404, EC 1.3.1.10). Catalysed by enoyl-[acyl-carrier protein] reductase I: fabI.
  Hexadecanoyl-[acp] + Malonyl-[acyl-carrier protein] => 3-Oxostearoyl-[acp]. Hexadecanoyl-[acp] + Malonyl-[acyl-carrier protein] <=> 3-Oxostearoyl-[acp] + Acyl-carrier protein + CO2 (R07762, EC 2.3.1.179, 2.3.1.41). Catalysed by 3-oxoacyl-[acyl-carrier-protein] synthase I: fabB; 3-oxoacyl-[acyl-carrier-protein] synthase II: fabF.
  3-Oxostearoyl-[acp] <=> (3R)-3-Hydroxyoctadecanoyl-[acyl-carrier protein]. 3-Oxostearoyl-[acp] + NADPH + H+ <=> (3R)-3-Hydroxyoctadecanoyl-[acyl-carrier protein] + NADP+ (R07763, EC 1.1.1.100). Catalysed by 3-oxoacyl-[acyl-carrier protein] reductase: fabG.
  (3R)-3-Hydroxyoctadecanoyl-[acyl-carrier protein] <=> (2E)-Octadecenoyl-[acp]. (3R)-3-Hydroxyoctadecanoyl-[acyl-carrier protein] <=> (2E)-Octadecenoyl-[acp] + H2O (R07764, EC 2.3.1.-, 4.2.1.-). Catalysed by 3-hydroxyacyl-[acyl-carrier-protein] dehydratase: fabZ.
  (2E)-Octadecenoyl-[acp] <=> Octadecanoyl-[acyl-carrier protein]. (2E)-Octadecenoyl-[acp] + NADH + H+ <=> Octadecanoyl-[acyl-carrier protein] + NAD+ (R07765, EC 1.3.1.9). Catalysed by enoyl-[acyl-carrier protein] reductase I: fabI.
  trans-Dec-2-enoyl-[acp] <=> cis-Dec-3-enoyl-[acp] (R07639, EC 5.3.3.14). Catalysed by 3-hydroxyacyl-[acyl-carrier protein] dehydratase / trans-2-decenoyl-[acyl-carrier protein] isomerase: fabA.
  Long-chain fatty acid => Long-chain acyl-CoA. ATP + Long-chain fatty acid + CoA <=> AMP + Diphosphate + Long-chain acyl-CoA (R00390, EC 6.2.1.3). Catalysed by long-chain-fatty-acid---CoA ligase: F9282_13900, fadD.

[Other genes on the map]
  acpP (F9282_07545): acyl carrier protein [K02078]

This pathway is Fatty acid biosynthesis - Proteus terrae subsp. cibarius.
KEGG pathway pcib00061
Class: Metabolism > Lipid metabolism

[Modules complete in this genome]
  beta-Oxidation, acyl-CoA synthesis (M00086)
  Fatty acid biosynthesis, initiation (M00082)
  Fatty acid biosynthesis, elongation (M00083)
